Peptidoglycan biosynthesis in Sphingobacterium psychroaquaticum

Class: Cell wall biogenesis. Proteins placed by automatic annotation (unreviewed entries).

Member: D-alanine--D-alanine ligase (EC 6.3.2.4). Genes: ddl (SAMN05660862_1264, A0A1X7IZ68)
  2 D-alanine + ATP = D-alanyl-D-alanine + ADP + phosphate + H(+) [RHEA:11224]
Member: UDP-N-acetylmuramate dehydrogenase (EC 1.3.1.98). Genes: murB (SAMN05660862_0239, A0A1X7HZF6)
  UDP-N-acetyl-alpha-D-muramate + NADP(+) = UDP-N-acetyl-3-O-(1-carboxyvinyl)-alpha-D-glucosamine + NADPH + H(+) [RHEA:12248]
Member: glutamate racemase (EC 5.1.1.3). Genes: murI (SAMN05660862_0204, A0A1X7HYQ2)
  L-glutamate = D-glutamate [RHEA:12813]
Member: UDP-N-acetylmuramoyl-L-alanine--D-glutamate ligase (EC 6.3.2.9). Genes: murD (SAMN05660862_1289, A0A1X7J0K8)
  UDP-N-acetyl-alpha-D-muramoyl-L-alanine + D-glutamate + ATP = UDP-N-acetyl-alpha-D-muramoyl-L-alanyl-D-glutamate + ADP + phosphate + H(+) [RHEA:16429]
Member: UDP-N-acetylglucosamine 1-carboxyvinyltransferase (EC 2.5.1.7). Genes: murA (SAMN05660862_1777, A0A1X7JJF1)
  phosphoenolpyruvate + UDP-N-acetyl-alpha-D-glucosamine = UDP-N-acetyl-3-O-(1-carboxyvinyl)-alpha-D-glucosamine + phosphate [RHEA:18681]
Member: UDP-N-acetylmuramate--L-alanine ligase (EC 6.3.2.8). Genes: murC (SAMN05660862_1286, A0A1X7J0H3)
  UDP-N-acetyl-alpha-D-muramate + L-alanine + ATP = UDP-N-acetyl-alpha-D-muramoyl-L-alanine + ADP + phosphate + H(+) [RHEA:23372]
Member: UDP-N-acetylmuramoyl-L-alanyl-D-glutamate--2,6-diaminopimelate ligase (EC 6.3.2.13). Genes: murE (SAMN05660862_1291, A0A1X7J0L1)
  UDP-N-acetyl-alpha-D-muramoyl-L-alanyl-D-glutamate + meso-2,6-diaminopimelate + ATP = UDP-N-acetyl-alpha-D-muramoyl-L-alanyl-gamma-D-glutamyl-meso-2,6-diaminopimelate + ADP + phosphate + H(+) [RHEA:23676]
Member: peptidoglycan glycosyltransferase (EC 2.4.99.28). Genes: mtgA (SAMN05660862_2316, A0A1X7JZZ4)
  [GlcNAc-(1->4)-Mur2Ac(oyl-L-Ala-gamma-D-Glu-L-Lys-D-Ala-D-Ala)](n)-di-trans,octa-cis-undecaprenyl diphosphate + beta-D-GlcNAc-(1->4)-Mur2Ac(oyl-L-Ala-gamma-D-Glu-L-Lys-D-Ala-D-Ala)-di-trans,octa-cis-undecaprenyl diphosphate = [GlcNAc-(1->4)-Mur2Ac(oyl-L-Ala-gamma-D-Glu-L-Lys-D-Ala-D-Ala)](n+1)-di-trans,octa-cis-undecaprenyl diphosphate + di-trans,octa-cis-undecaprenyl diphosphate + H(+) [RHEA:23708]
Member: UDP-N-acetylmuramoyl-tripeptide--D-alanyl-D-alanine ligase (EC 6.3.2.10). Genes: murF (SAMN05660862_2853, A0A1X7KHK2)
  D-alanyl-D-alanine + UDP-N-acetyl-alpha-D-muramoyl-L-alanyl-gamma-D-glutamyl-meso-2,6-diaminopimelate + ATP = UDP-N-acetyl-alpha-D-muramoyl-L-alanyl-gamma-D-glutamyl-meso-2,6-diaminopimeloyl-D-alanyl-D-alanine + ADP + phosphate + H(+) [RHEA:28374]
Member: phospho-N-acetylmuramoyl-pentapeptide-transferase (EC 2.7.8.13). Genes: mraY (SAMN05660862_1290, A0A1X7J041)
  UDP-N-acetyl-alpha-D-muramoyl-L-alanyl-gamma-D-glutamyl-meso-2,6-diaminopimeloyl-D-alanyl-D-alanine + di-trans,octa-cis-undecaprenyl phosphate = di-trans,octa-cis-undecaprenyl diphospho-N-acetyl-alpha-D-muramoyl-L-alanyl-D-glutamyl-meso-2,6-diaminopimeloyl-D-alanyl-D-alanine + UMP [RHEA:28386]
Member: undecaprenyldiphospho-muramoylpentapeptide beta-N-acetylglucosaminyltransferase (EC 2.4.1.227). Genes: murG (SAMN05660862_1287, A0A1X7J059)
  di-trans,octa-cis-undecaprenyl diphospho-N-acetyl-alpha-D-muramoyl-L-alanyl-D-glutamyl-meso-2,6-diaminopimeloyl-D-alanyl-D-alanine + UDP-N-acetyl-alpha-D-glucosamine = di-trans,octa-cis-undecaprenyl diphospho-[N-acetyl-alpha-D-glucosaminyl-(1->4)]-N-acetyl-alpha-D-muramoyl-L-alanyl-D-glutamyl-meso-2,6-diaminopimeloyl-D-alanyl-D-alanine + UDP + H(+) [RHEA:31227]
Other members. Genes: SAMN05660862_1915 (A0A1X7JNW4)
